Cellular respiration > oxidative phosphorylation > alternative NAD(P)H dehydrogenase activities > type-II NAD(P)H dehydrogenase activities > NAD(P)H dehydrogenase (NDC)
Olea europaea, MapMan bin assignment (PLAZA 5.0)

Identifier: 2.4.2.1.3
Parent bin: Cellular respiration > oxidative phosphorylation > alternative NAD(P)H dehydrogenase activities > type-II NAD(P)H dehydrogenase activities

Genes assigned to this bin (2):
- Oeu042319.1
- Oeu050103.1
